Heme O biosynthesis in Nocardioides albertanoniae

Class: Porphyrin-containing compound metabolism. Proteins placed by automatic annotation (unreviewed entries).

Sub-pathway: heme O from protoheme
Step 1 of 1: heme o synthase (EC 2.5.1.141). Genes: ctaB (FB381_2039, A0A543A6F2)
  heme b + (2E,6E)-farnesyl diphosphate + H2O = Fe(II)-heme o + diphosphate [RHEA:28070]
